Xanthomonas campestris pv. nigromaculans NCPPB 1935

Carbohydrate-active enzymes of this genome, by CAZy family (locus or protein name [GenBank protein]).
Taxonomy ID: 487879
Lineage: cellular organisms; Bacteria; Pseudomonadati; Pseudomonadota; Gammaproteobacteria; Lysobacterales; Lysobacteraceae; Xanthomonas; Xanthomonas campestris
Glycoside Hydrolases (GH) in 96 proteins; GlycosylTransferases (GT) in 50 proteins; Polysaccharide Lyases (PL) in 9 proteins; Carbohydrate Esterases (CE) in 9 proteins; Carbohydrate-Binding Modules (CBM) in 14 proteins

GH1
  NCPPB1935_19565 [CAH2709944.1]
GH2
  NCPPB1935_07550 [CAH2707614.1]
  NCPPB1935_18615 [CAH2709757.1]
  NCPPB1935_17435 [CAH2709527.1]
  NCPPB1935_16465 (LacZ) [CAH2709340.1]
  NCPPB1935_21945 [CAH2710404.1]
GH3
  NCPPB1935_20295 (BglX) [CAH2710087.1]
  NCPPB1935_01950 [CAH2706539.1]
  NCPPB1935_15165 [CAH2709084.1]
  NCPPB1935_07720 (NagZ) [CAH2707647.1]
  NCPPB1935_06715 (BglX) [CAH2707452.1]
  NCPPB1935_16475 (BglX) [CAH2709341.1]
  NCPPB1935_13805 (BglX) [CAH2708825.1]
  NCPPB1935_08385 (BglX) [CAH2707776.1]
  NCPPB1935_21885 (BglX) [CAH2710393.1]
GH4
  NCPPB1935_16500 [CAH2709346.1]
GH5
  NCPPB1935_00145 [CAH2706187.1]
  NCPPB1935_00130 [CAH2706184.1]
  NCPPB1935_00135 [CAH2706185.1]
  NCPPB1935_00140 [CAH2706186.1]
  NCPPB1935_13790 [CAH2708822.1]
GH5+CBM2
  NCPPB1935_19120 [CAH2709857.1]
GH5+CBM63
  NCPPB1935_19205 (fragment) [CAH2709873.1]
GH9
  NCPPB1935_10130 [CAH2708114.1]
GH10
  NCPPB1935_21960 [CAH2710407.1]
  NCPPB1935_21940 [CAH2710403.1]
GH12
  NCPPB1935_18420 [CAH2709718.1]
  NCPPB1935_18415 [CAH2709717.1]
GH13
  NCPPB1935_18320 [CAH2709701.1]
  NCPPB1935_00990 (AmyA) [CAH2706349.1]
  NCPPB1935_00995 (TreS) [CAH2706350.1]
  NCPPB1935_02470 (TreY) [CAH2706636.1]
GH15
  NCPPB1935_17165 (Sga1) [CAH2709475.1]
  NCPPB1935_21175 [CAH2710254.1]
GH16
  NCPPB1935_07360 (fragment) [CAH2707576.1]
GH18
  NCPPB1935_16455 (SleL) [CAH2709338.1]
GH19
  NCPPB1935_14720 (Gh19) [CAH2708998.1]
GH20
  NCPPB1935_16460 [CAH2709339.1]
GH23
  NCPPB1935_18555 (MltE) [CAH2709745.1]
  NCPPB1935_10590 [CAH2708203.1]
GH23+CBM50
  NCPPB1935_06070 [CAH2707331.1]
  NCPPB1935_15135 (LysM) [CAH2709078.1]
GH28
  NCPPB1935_10880 [CAH2708259.1]
  NCPPB1935_18830 [CAH2709800.1]
GH29
  NCPPB1935_07505 (AfuC) [CAH2707605.1]
  NCPPB1935_16450 (AfuC) [CAH2709337.1]
GH30
  NCPPB1935_06660 [CAH2707441.1]
GH31
  NCPPB1935_13900 (YicI) [CAH2708843.1]
GH33
  NCPPB1935_16555 [CAH2709357.1]
GH35
  NCPPB1935_13905 [CAH2708844.1]
  NCPPB1935_10005 [CAH2708090.1]
  NCPPB1935_16515 (GanA) [CAH2709349.1]
  NCPPB1935_16485 [CAH2709343.1]
GH37
  NCPPB1935_19175 (TreA) [CAH2709867.1]
GH39
  NCPPB1935_21055 [CAH2710231.1]
GH43
  NCPPB1935_10045 (Xynb2) [CAH2708098.1]
  NCPPB1935_21980 (Xynb2) [CAH2710411.1]
  NCPPB1935_19180 [CAH2709868.1]
GH43+CBM91
  NCPPB1935_01065 (Xynb2) [CAH2706364.1]
  NCPPB1935_21880 [CAH2710392.1]
GH51
  NCPPB1935_07375 [CAH2707579.1]
GH53
  NCPPB1935_07555 [CAH2707615.1]
  NCPPB1935_03395 [CAH2706819.1]
GH67
  NCPPB1935_21865 [CAH2710389.1]
GH73
  NCPPB1935_12875 (FlgJ) [CAH2708643.1]
GH74
  NCPPB1935_13915 [CAH2708846.1]
GH77
  NCPPB1935_02465 (MalQ) [CAH2706635.1]
GH84
  NCPPB1935_20575 [CAH2710138.1]
GH89
  NCPPB1935_18610 [CAH2709756.1]
GH92
  NCPPB1935_06675 [CAH2707444.1]
  NCPPB1935_22520 [CAH2710511.1]
  NCPPB1935_16510 [CAH2709348.1]
  NCPPB1935_18235 [CAH2709684.1]
GH94
  NCPPB1935_21715 [CAH2710360.1]
GH95
  NCPPB1935_13895 [CAH2708842.1]
GH97
  NCPPB1935_17440 [CAH2709528.1]
GH103
  NCPPB1935_18825 (MltB) [CAH2709799.1]
  NCPPB1935_22175 (PgrP) [CAH2710442.1]
GH113
  NCPPB1935_04435 [CAH2707024.1]
GH121
  NCPPB1935_10040 [CAH2708097.1]
GH125
  NCPPB1935_16505 [CAH2709347.1]
GH144
  NCPPB1935_11205 [CAH2708321.1]
GH146
  NCPPB1935_10060 (Hyba1) [CAH2708101.1]
GH186
  NCPPB1935_22115 (OpgD) [CAH2710435.1]
GHnc
  NCPPB1935_02905 [CAH2706723.1]
  NCPPB1935_14560 [CAH2708968.1]
  NCPPB1935_06385 [CAH2707390.1]
  NCPPB1935_18820 [CAH2709798.1]
GT1
  NCPPB1935_09845 [CAH2708060.1]
  NCPPB1935_20540 [CAH2710131.1]
GT2
  NCPPB1935_19435 (WcaA) [CAH2709919.1]
  NCPPB1935_21200 (WcaA) [CAH2710259.1]
  NCPPB1935_19090 (OpgH) [CAH2709852.1]
  NCPPB1935_09835 [CAH2708058.1]
  NCPPB1935_13690 [CAH2708803.1]
  NCPPB1935_20485 (WcaA) [CAH2710120.1]
  NCPPB1935_04425 [CAH2707022.1]
  NCPPB1935_19955 (WcaA) [CAH2710020.1]
  NCPPB1935_04100 (WcaA) [CAH2706958.1]
  NCPPB1935_04415 (WcaE) [CAH2707020.1]
  NCPPB1935_14315 [CAH2708920.1]
  NCPPB1935_16330 (WcaA) [CAH2709314.1]
GT2+GT2
  NCPPB1935_12995 [CAH2708667.1]
GT2+GTnc
  NCPPB1935_16675 (WcaE) [CAH2709380.1]
GT4
  NCPPB1935_04060 [CAH2706950.1]
  NCPPB1935_09780 (GumH) [CAH2708047.1]
  NCPPB1935_14280 [CAH2708913.1]
  NCPPB1935_14285 [CAH2708914.1]
  NCPPB1935_05940 (RfaB) [CAH2707313.1]
  NCPPB1935_18225 (RfaB) [CAH2709682.1]
  NCPPB1935_04040 [CAH2706946.1]
  NCPPB1935_19555 [CAH2709942.1]
GT5
  NCPPB1935_02450 (GlgA) [CAH2706632.1]
GT9
  NCPPB1935_06115 (RfaF) [CAH2707338.1]
GT19
  NCPPB1935_08150 (LpxB) [CAH2707732.1]
GT20
  NCPPB1935_17170 (OtsA) [CAH2709476.1]
GT25
  NCPPB1935_01325 [CAH2706416.1]
GT26
  NCPPB1935_09805 [CAH2708052.1]
GT28
  NCPPB1935_04675 [CAH2707069.1]
GT30
  NCPPB1935_18210 (KdtA) [CAH2709679.1]
GT32
  NCPPB1935_10155 [CAH2708119.1]
GT41
  NCPPB1935_05465 [CAH2707223.1]
GT51
  NCPPB1935_16670 [CAH2709379.1]
  NCPPB1935_17780 (MrcA) [CAH2709596.1]
  NCPPB1935_06485 (PbpC) [CAH2707408.1]
  NCPPB1935_16335 (MtgA) [CAH2709315.1]
GT70
  NCPPB1935_09795 (RfaB) [CAH2708050.1]
GT84+GH189+GH94
  NCPPB1935_00220 [CAH2706201.1]
GT94
  NCPPB1935_09785 (RfaB) [CAH2708048.1]
GT119
  NCPPB1935_04670 (FtsW) [CAH2707068.1]
  NCPPB1935_18860 (FtsW) [CAH2709806.1]
GT121
  NCPPB1935_19960 [CAH2710021.1]
  NCPPB1935_18220 (RfaL) [CAH2709681.1]
GT140
  NCPPB1935_12985 [CAH2708665.1]
GTnc
  NCPPB1935_18485 [CAH2709731.1]
  NCPPB1935_12460 [CAH2708561.1]
  NCPPB1935_04380 [CAH2707014.1]
PL1
  NCPPB1935_04245 [CAH2706987.1]
  NCPPB1935_10895 (fragment) [CAH2708262.1]
  NCPPB1935_04250 (fragment) [CAH2706988.1]
  NCPPB1935_08700 (PelB) [CAH2707838.1]
  NCPPB1935_19140 (fragment) [CAH2709861.1]
PL3
  NCPPB1935_02790 [CAH2706700.1]
PL4
  NCPPB1935_18410 [CAH2709716.1]
PL9
  NCPPB1935_00660 [CAH2706286.1]
PL10
  NCPPB1935_00805 (PelA) [CAH2706314.1]
CE4
  NCPPB1935_01770 [CAH2706504.1]
CE4+GH153
  NCPPB1935_13685 (PgaB) [CAH2708802.1]
CE8
  NCPPB1935_00800 [CAH2706313.1]
CE9
  NCPPB1935_18575 (NagA) [CAH2709749.1]
CE11
  NCPPB1935_04710 [CAH2707075.1]
CE12
  NCPPB1935_01030 [CAH2706357.1]
  NCPPB1935_01095 [CAH2706370.1]
CE20
  NCPPB1935_13910 [CAH2708845.1]
  NCPPB1935_21870 [CAH2710390.1]
CBM48+GH13
  NCPPB1935_02480 (GlgX) [CAH2706638.1]
  NCPPB1935_17325 (GlgX) [CAH2709506.1]
  NCPPB1935_02455 [CAH2706633.1]
  NCPPB1935_01000 (Glgb2) [CAH2706351.1]
  NCPPB1935_02460 (TreZ) [CAH2706634.1]
CBM50
  NCPPB1935_19985 (FimV) [CAH2710026.1]
  NCPPB1935_20160 [CAH2710061.1]
  NCPPB1935_14125 (NlpD) [CAH2708884.1]